# Cell wall organisation > hemicellulose > xylan

Organism: Malus domestica
Source: MapMan bin assignment (PLAZA 5.0)

Cell wall organisation > hemicellulose > xylan > biosynthesis (32):
- MD11G1146800
- MD15G1287400
- MD08G1036800
- MD15G1393400
- MD06G1129200
- MD15G1269900
- MD11G1291900
- MD10G1015900
- MD04G1103300
- MD03G1271300
- MD15G1083700
- MD03G1126500
- MD14G1146200
- MD16G1048100
- MD02G1177600
- MD10G1015800
- MD13G1131300
- MD16G1141600
- MD04G1205600
- MD08G1115800
- MD08G1102300
- MD17G1042500
- MD12G1219700
- MD13G1178900
- MD08G1102200
- MD12G1114500
- MD13G1046300
- MD02G1155400
- MD12G1123400
- MD08G1209500
- MD16G1180100
- MD05G1016200

Cell wall organisation > hemicellulose > xylan > modification and degradation (21):
- MD10G1266300
- MD16G1149700
- MD15G1062600
- MD04G1165100
- MD01G1158300
- MD12G1171500
- MD07G1227000
- MD12G1179000
- MD01G1158400
- MD08G1075100
- MD08G1244700
- MD00G1172500
- MD05G1290200
- MD13G1149400
- MD15G1399700
- MD03G1240300
- MD07G1223300
- MD08G1215400
- MD15G1439800
- MD12G1179100
- MD01G1154500

Identifier: 21.2.2
Parent bin: Cell wall organisation > hemicellulose
Child terms with annotated genes: Cell wall organisation > hemicellulose > xylan > biosynthesis (32); Cell wall organisation > hemicellulose > xylan > modification and degradation (21)
